UMP biosynthesis via de novo pathway in Heliornis fulica

Class: Pyrimidine metabolism. Proteins placed by automatic annotation (unreviewed entries).

Sub-pathway: orotate from (S)-dihydroorotate (quinone route)
Step 1 of 1: dihydroorotate dehydrogenase (quinone) (EC 1.3.5.2). Genes: Dhodh (HELFUL_R13730, A0A7L2ARY2)
  (S)-dihydroorotate + a quinone = orotate + a quinol [RHEA:30187]

Sub-pathway: UMP from orotate
Step 2 of 2: orotidine-5'-phosphate decarboxylase (EC 4.1.1.23); orotate phosphoribosyltransferase (EC 2.4.2.10). Genes: Umps (HELFUL_R07231, A0A7L2AME5)
  orotidine 5'-phosphate + H(+) = UMP + CO2 [RHEA:11596]
  orotidine 5'-phosphate + diphosphate = orotate + 5-phospho-alpha-D-ribose 1-diphosphate [RHEA:10380]
